EMBL GEMs Knoellia subterranea KCTC 19937: Fatty acid activation
Organism: Knoellia subterranea KCTC 19937
3 reactions and 4 genes.
The model file names no subsystems; reactions are grouped by the subsystem or pathway that their identifiers have in BiGG, VMH, KEGG or MetaCyc, so a group may be only a fragment of its pathway.

- ATP + CoA + Hexadecanoate (n-C16:0) → AMP + Palmitoyl-CoA (n-C16:0CoA) + Diphosphate in the cytosol. Fatty acid  CoA ligase  hexadecanoate (EC 6.2.1.3), encoded by WP_035902851.1 or WP_035905498.1 or WP_035905928.1 or WP_052112404.1.
- ATP + CoA + Hexadecenoate (n-C16:1) → AMP + Hexadecenoyl-CoA (n-C16:1CoA) + Diphosphate in the cytosol. Fatty acid  CoA ligase  hexadecenoate, encoded by WP_035905498.1 or WP_035905928.1.
- ATP + CoA + Octadecenoate (n-C18:1) → AMP + Octadecenoyl-CoA (n-C18:1CoA) + Diphosphate in the cytosol. Fatty acid  CoA ligase  octadecenoate, encoded by WP_035905498.1 or WP_035905928.1.

Genes: WP_035902851.1, WP_035905498.1, WP_035905928.1, WP_052112404.1